Organism: Ectocarpus siliculosus. Proteins placed by automatic annotation (unreviewed entries).

Other members. Genes: Esi_0031_0122 (D8LKY2)

Pathway: protein sumoylation (protein modification) in Ectocarpus siliculosus.
